Organism: Zea mays CML322
Source: MaizeGDB_E2P2_CML322 E2P2 pathway table (computationally predicted pathway/genome database)

Reaction steps:
1. octanoate + ATP + coenzyme A => octanoyl-CoA + AMP + diphosphate (EC 6.2.1.3)
   enzyme: long-chain-fatty-acid--CoA ligase, encoded by Zm00025ab085260, Zm00025ab096810, Zm00025ab122270, Zm00025ab157990, Zm00025ab162470, Zm00025ab162610, Zm00025ab163840, Zm00025ab203420, Zm00025ab204190, Zm00025ab208600, Zm00025ab209780, Zm00025ab347310, Zm00025ab379290, Zm00025ab390560, Zm00025ab420640, Zm00025ab423560, Zm00025ab427580, Zm00025ab434040, Zm00025ab451390
2. octanoyl-CoA + dioxygen => (2E)-oct-2-enoyl-CoA + hydrogen peroxide (EC 1.3.3.6)
   enzyme: acyl-CoA oxidase, encoded by Zm00025ab085560, Zm00025ab127080, Zm00025ab153460, Zm00025ab173390, Zm00025ab176020, Zm00025ab207760, Zm00025ab255750, Zm00025ab270480, Zm00025ab293160, Zm00025ab390020, Zm00025ab393940, Zm00025ab439420
3. (2E)-oct-2-enoyl-CoA + H2O => (R)-3-hydroxyoctanoyl-CoA (EC 4.2.1.119)
   enzyme: enoyl-CoA hydratase 2, encoded by Zm00025ab091240, Zm00025ab107600, Zm00025ab164520, Zm00025ab219640, Zm00025ab264480, Zm00025ab333330, Zm00025ab342920, Zm00025ab387050
4. (R)-3-hydroxyoctanoyl-CoA + NAD+ => 3-oxooctanoyl-CoA + NADH + H+ (EC 1.1.1)
   no enzyme is linked to this step in the database
5. 4-coumarate + coenzyme A + ATP => (E)-4-coumaroyl-CoA + AMP + diphosphate (EC 6.2.1.12)
   enzyme: 4-coumarate--CoA ligase, encoded by Zm00025ab002800, Zm00025ab004890, Zm00025ab042230, Zm00025ab184770, Zm00025ab195240, Zm00025ab242720, Zm00025ab404230, Zm00025ab419250
6. (E)-4-coumaroyl-CoA + 3-oxooctanoyl-CoA + H2O => 4-coumaroylhexanoylmethane + 2 coenzyme A + CO2 (EC 2.3.1.-)
   no enzyme is linked to this step in the database

Genes (47): Zm00025ab085260, Zm00025ab096810, Zm00025ab122270, Zm00025ab157990, Zm00025ab162470, Zm00025ab162610, Zm00025ab163840, Zm00025ab203420, Zm00025ab204190, Zm00025ab208600, Zm00025ab209780, Zm00025ab347310, Zm00025ab379290, Zm00025ab390560, Zm00025ab420640, Zm00025ab423560, Zm00025ab427580, Zm00025ab434040, Zm00025ab451390, Zm00025ab085560, Zm00025ab127080, Zm00025ab153460, Zm00025ab173390, Zm00025ab176020, Zm00025ab207760, Zm00025ab255750, Zm00025ab270480, Zm00025ab293160, Zm00025ab390020, Zm00025ab393940, Zm00025ab439420, Zm00025ab091240, Zm00025ab107600, Zm00025ab164520, Zm00025ab219640, Zm00025ab264480, Zm00025ab333330, Zm00025ab342920, Zm00025ab387050, Zm00025ab002800, Zm00025ab004890, Zm00025ab042230, Zm00025ab184770, Zm00025ab195240, Zm00025ab242720, Zm00025ab404230, Zm00025ab419250

This is the pathway 6-gingerol analog biosynthesis (engineered)

Identifier: PWY-6920
Pathway class: Secondary Metabolite Biosynthesis
References: PMID 20836112, 16890967, 20836122

Summary (from the reference record of this pathway):
Ginger (Zingiber officinale) and turmeric (Curcuma longa) both belong to the ginger family (Zingiberaceae). They accumulate bioactive compounds in their rhizomes, gingerols in ginger and curcuminoids in turmeric [PMID 16890967]. Gingerols such as 6-gingerol, 6-dehydrogingerdione and 6-shogaol are known to have enormous human health beneficial effects, most notably anticancer. Gingerol biosynthesis is thus a highly desired target for bioengineer. However, the biosynthesis pathway of gingerols in planta is not fully understood [PMID 20836122, 16890967]. Recently, a combinatory pathway was successfully constructed and expressed in E. coli [PMID 20836122]. The system was composed of: 1) A short chain fatty acid CoA ligase from rice that efficiently converted octanoate, supplied in the medium, to octanoyl-CoA. 2) A portion of the beta oxidation pathway from yeast that included Pox1p (acyl-CoA oxidase) and Fox2p (bifunctional with 2-enoyl-CoA hydratase and 3S-hydroxyacyl-CoA dehydrogenase activities). This beta oxidation system converted octanoyl-CoA to its corresponding 3-oxoacyl-CoA, 3-oxooctanoyl-CoA. The yeast enzymes were chosen because of the bi-functional enzyme encoded by Fox2p so that only two enzymes, instead of three, are needed in the overall conversion. 3-oxoacyl-CoA thiolase was not over-expressed in this system so that over-produced 3-oxooctanoyl-CoA was not further metabolized via the rest of beta oxidation pathway. 3) A 4-coumarate CoA ligase from Lithospermum erythrorhizon that converted p-coumarate to p-coumaroyl-CoA. 4) And finally, a curcuminoid synthase (CUS) from rice that can effectively condense p-coumaroyl-CoA with 3-oxooctanoyl-CoA to form p-coumaroylhexanoylmethane, an analog of 6-dehydrogingerdione and 6-gingerol. The physiological role of the rice CUS in rice plants is unclear. Rice does not produce gingerols nor curcuminoids. Although several CUS have been identified from the curcuminoid-producing plant Curcuma longa [PMID 19622354, 19258320], it is not clear whether they have the same enzyme activity as the rice CUS in forming gingerol analogs. Gingerol synthase has not yet been identified in ginger [PMID 16890967]. The highest yield of p-coumaroylhexanoylmethane in the E. coli expression system was 84 mg/L.
